Chlorocyclohexane and chlorobenzene degradation - Alloactinosynnema sp. L-07
KEGG pathway alo00361
Organism: Alloactinosynnema sp. L-07 (Prokaryotes > Bacteria > Actinomycetota > Alloactinosynnema)
Projected from a reference pathway through KEGG orthologs, so not all of it need apply to this organism.
Class: Metabolism > Xenobiotics biodegradation and metabolism

Reactions
- 2,5-Dichloro-carboxymethylenebut-2-en-4-olide => 2,5-Dichloro-4-oxohex-2-enedioate. 2,5-Dichloro-carboxymethylenebut-2-en-4-olide + H2O <=> 2,5-Dichloro-4-oxohex-2-enedioate (R06835, EC 3.1.1.45). Catalysed by carboxymethylenebutenolidase: CRK57850, CRK60942.
- cis-2-Chloro-4-carboxymethylenebut-2-en-1,4-olide => 2-Chloromaleylacetate. cis-2-Chloro-4-carboxymethylenebut-2-en-1,4-olide + H2O <=> 2-Chloromaleylacetate (R05511, EC 3.1.1.45). Catalysed by carboxymethylenebutenolidase: CRK57850, CRK60942.
- trans-4-Carboxymethylenebut-2-en-4-olide => 2-Maleylacetate. trans-4-Carboxymethylenebut-2-en-4-olide + H2O <=> 2-Maleylacetate (R06838, EC 3.1.1.45). Catalysed by carboxymethylenebutenolidase: CRK57850, CRK60942.
- cis-4-Carboxymethylenebut-2-en-4-olide => 2-Maleylacetate. cis-4-Carboxymethylenebut-2-en-4-olide + H2O <=> 2-Maleylacetate (R03893, EC 3.1.1.45). Catalysed by carboxymethylenebutenolidase: CRK57850, CRK60942.
- 3-Chloro-cis,cis-muconate => Protoanemonin. 3-Chloro-cis,cis-muconate <=> Protoanemonin + Hydrochloric acid + CO2 (R05390, EC 5.5.1.1). Catalysed by muconate cycloisomerase: CRK57928.
- Protoanemonin => cis-Acetylacrylate. Protoanemonin + H2O <=> cis-Acetylacrylate (R05510, EC 3.1.1.45). Catalysed by carboxymethylenebutenolidase: CRK57850, CRK60942.
- 4-Chlorocatechol => 5-Chloro-2-hydroxymuconic semialdehyde. 4-Chlorocatechol + Oxygen <=> 5-Chloro-2-hydroxymuconic semialdehyde (R05406, EC 1.13.11.2). Catalysed by catechol 2,3-dioxygenase: CRK56582, CRK56583.
- 2,3,5-Trichlorodienelactone => 2,3,5-Trichloromaleylacetate. 2,3,5-Trichlorodienelactone + H2O <=> 2,3,5-Trichloromaleylacetate (R09136, EC 3.1.1.45). Catalysed by carboxymethylenebutenolidase: CRK57850, CRK60942.
